D-glucarate degradation in Cytobacillus kochii

Class: Carbohydrate acid metabolism. Proteins placed by automatic annotation (unreviewed entries).

Sub-pathway: 2,5-dioxopentanoate from D-glucarate
Step 1 of 2: glucarate dehydratase (EC 4.2.1.40). Genes: gudD (CKF48_05595, A0A248TP74)
  D-glucarate = 5-dehydro-4-deoxy-D-glucarate + H2O [RHEA:14573]
Step 2 of 2: 5-dehydro-4-deoxyglucarate dehydratase (EC 4.2.1.41). Genes: kdgD (CKF48_05610, A0A248TF88)
  5-dehydro-4-deoxy-D-glucarate + H(+) = 2,5-dioxopentanoate + CO2 + H2O [RHEA:24608]
